Bostr.26675s0029 targets (part 1 of 3)
Boechera stricta, PlantRegMap

Method: promoter scan with the factor's binding motif, no further support

Genes with the motif in their promoter (4436):
Bostr.0116s0001, Bostr.0124s0001, Bostr.0124s0002, Bostr.0124s0004, Bostr.0124s0005, Bostr.0124s0025, Bostr.0124s0027, Bostr.0124s0029, Bostr.0124s0033, Bostr.0124s0037, Bostr.0124s0044, Bostr.0124s0054, Bostr.0124s0057, Bostr.0124s0069, Bostr.0124s0070, Bostr.0124s0087, Bostr.0124s0097, Bostr.0124s0100, Bostr.0124s0104, Bostr.0124s0110, Bostr.0124s0113, Bostr.0124s0128, Bostr.0124s0131, Bostr.0124s0139, Bostr.0124s0147,
Bostr.0124s0150, Bostr.0124s0158, Bostr.0124s0165, Bostr.0124s0180, Bostr.0124s0190, Bostr.0124s0191, Bostr.0124s0192, Bostr.0415s0001, Bostr.0556s0005, Bostr.0556s0018, Bostr.0556s0026, Bostr.0556s0030, Bostr.0556s0038, Bostr.0556s0040, Bostr.0556s0042, Bostr.0556s0043, Bostr.0556s0047, Bostr.0556s0064, Bostr.0556s0069, Bostr.0556s0112, Bostr.0556s0121, Bostr.0556s0124, Bostr.0556s0160, Bostr.0556s0165, Bostr.0556s0168,
Bostr.0556s0171, Bostr.0556s0177, Bostr.0556s0186, Bostr.0556s0194, Bostr.0556s0203, Bostr.0556s0205, Bostr.0556s0211, Bostr.0556s0212, Bostr.0556s0221, Bostr.0556s0225, Bostr.0556s0229, Bostr.0556s0242, Bostr.0556s0253, Bostr.0556s0257, Bostr.0556s0264, Bostr.0556s0268, Bostr.0556s0272, Bostr.0556s0277, Bostr.0556s0280, Bostr.0556s0297, Bostr.0556s0303, Bostr.0556s0305, Bostr.0556s0307, Bostr.0556s0311, Bostr.0556s0325,
Bostr.0556s0337, Bostr.0556s0347, Bostr.0556s0349, Bostr.0556s0352, Bostr.0556s0363, Bostr.0556s0370, Bostr.0556s0373, Bostr.0556s0387, Bostr.0556s0397, Bostr.0556s0400, Bostr.0556s0401, Bostr.0556s0411, Bostr.0556s0413, Bostr.0556s0414, Bostr.0556s0415, Bostr.0556s0416, Bostr.0556s0433, Bostr.0556s0451, Bostr.0556s0462, Bostr.0556s0464, Bostr.0556s0474, Bostr.0556s0476, Bostr.0556s0483, Bostr.0556s0488, Bostr.0556s0490,
Bostr.0556s0498, Bostr.0556s0501, Bostr.0556s0509, Bostr.0556s0529, Bostr.0556s0531, Bostr.0556s0534, Bostr.0556s0535, Bostr.0556s0537, Bostr.0556s0541, Bostr.0556s0542, Bostr.0556s0546, Bostr.0556s0549, Bostr.0556s0550, Bostr.0556s0557, Bostr.0556s0568, Bostr.0556s0574, Bostr.0556s0579, Bostr.0556s0580, Bostr.0556s0587, Bostr.0556s0594, Bostr.0556s0599, Bostr.0556s0602, Bostr.0556s0607, Bostr.0556s0620, Bostr.0556s0622,
Bostr.0556s0632, Bostr.0556s0633, Bostr.0556s0634, Bostr.0556s0643, Bostr.0556s0647, Bostr.0556s0659, Bostr.0556s0669, Bostr.0556s0675, Bostr.0556s0678, Bostr.0556s0687, Bostr.0556s0691, Bostr.0556s0699, Bostr.0556s0700, Bostr.0556s0710, Bostr.0556s0712, Bostr.0556s0716, Bostr.0556s0718, Bostr.0556s0735, Bostr.0556s0737, Bostr.0556s0749, Bostr.0556s0752, Bostr.0556s0759, Bostr.0556s0762, Bostr.0556s0786, Bostr.0556s0788,
Bostr.0568s0006, Bostr.0568s0007, Bostr.0568s0018, Bostr.0568s0019, Bostr.0568s0020, Bostr.0568s0022, Bostr.0568s0023, Bostr.0568s0031, Bostr.0568s0043, Bostr.0568s0045, Bostr.0568s0054, Bostr.0568s0062, Bostr.0568s0064, Bostr.0568s0067, Bostr.0568s0075, Bostr.0568s0090, Bostr.0568s0091, Bostr.0568s0092, Bostr.0568s0095, Bostr.0568s0099, Bostr.0568s0101, Bostr.0568s0105, Bostr.0568s0112, Bostr.0568s0120, Bostr.0568s0121,
Bostr.0568s0124, Bostr.0568s0131, Bostr.0568s0132, Bostr.0568s0141, Bostr.0568s0148, Bostr.0568s0151, Bostr.0568s0159, Bostr.0568s0162, Bostr.0568s0172, Bostr.0568s0173, Bostr.0568s0181, Bostr.0568s0185, Bostr.0568s0186, Bostr.0568s0191, Bostr.0568s0192, Bostr.0568s0208, Bostr.0568s0213, Bostr.0568s0219, Bostr.0568s0230, Bostr.0568s0231, Bostr.0568s0244, Bostr.0568s0249, Bostr.0568s0258, Bostr.0568s0268, Bostr.0568s0271,
Bostr.0568s0273, Bostr.0568s0274, Bostr.0568s0276, Bostr.0568s0281, Bostr.0568s0285, Bostr.0568s0287, Bostr.0568s0290, Bostr.0568s0291, Bostr.0568s0292, Bostr.0568s0300, Bostr.0568s0306, Bostr.0568s0307, Bostr.0568s0326, Bostr.0568s0327, Bostr.0568s0331, Bostr.0568s0334, Bostr.0568s0343, Bostr.0568s0344, Bostr.0568s0347, Bostr.0568s0357, Bostr.0568s0371, Bostr.0568s0396, Bostr.0568s0398, Bostr.0568s0400, Bostr.0568s0402,
Bostr.0568s0408, Bostr.0568s0412, Bostr.0568s0421, Bostr.0568s0430, Bostr.0568s0438, Bostr.0568s0442, Bostr.0568s0444, Bostr.0568s0447, Bostr.0568s0462, Bostr.0568s0487, Bostr.0568s0493, Bostr.0568s0499, Bostr.0568s0514, Bostr.0568s0517, Bostr.0568s0522, Bostr.0568s0523, Bostr.0568s0525, Bostr.0568s0530, Bostr.0568s0538, Bostr.0568s0553, Bostr.0568s0554, Bostr.0568s0558, Bostr.0568s0559, Bostr.0568s0563, Bostr.0568s0564,
Bostr.0568s0565, Bostr.0568s0568, Bostr.0568s0572, Bostr.0568s0574, Bostr.0597s0007, Bostr.0597s0008, Bostr.0597s0021, Bostr.0597s0046, Bostr.0597s0054, Bostr.0597s0061, Bostr.0597s0062, Bostr.0597s0063, Bostr.0597s0067, Bostr.0597s0069, Bostr.0597s0070, Bostr.0597s0073, Bostr.0597s0078, Bostr.0597s0082, Bostr.0597s0085, Bostr.0597s0087, Bostr.0597s0088, Bostr.0597s0092, Bostr.0597s0094, Bostr.0597s0095, Bostr.0597s0119,
Bostr.0597s0120, Bostr.0597s0130, Bostr.0597s0135, Bostr.0597s0142, Bostr.0597s0146, Bostr.0597s0155, Bostr.0597s0161, Bostr.0597s0164, Bostr.0597s0168, Bostr.0597s0190, Bostr.0597s0193, Bostr.0597s0201, Bostr.0697s0002, Bostr.0697s0005, Bostr.0697s0015, Bostr.0697s0021, Bostr.0697s0023, Bostr.0697s0026, Bostr.0697s0028, Bostr.0697s0029, Bostr.0697s0030, Bostr.0697s0032, Bostr.0697s0040, Bostr.0697s0041, Bostr.0697s0042,
Bostr.0697s0045, Bostr.0697s0048, Bostr.0697s0049, Bostr.0697s0054, Bostr.0697s0058, Bostr.0697s0060, Bostr.0697s0062, Bostr.0697s0066, Bostr.0697s0068, Bostr.0697s0073, Bostr.0697s0078, Bostr.0697s0079, Bostr.0697s0081, Bostr.0697s0084, Bostr.0697s0093, Bostr.0697s0096, Bostr.0697s0101, Bostr.0697s0104, Bostr.0697s0109, Bostr.0697s0113, Bostr.0697s0114, Bostr.0697s0115, Bostr.0697s0118, Bostr.0697s0139, Bostr.0697s0151,
Bostr.0697s0155, Bostr.0697s0156, Bostr.0899s0004, Bostr.10040s0005, Bostr.10040s0009, Bostr.10040s0020, Bostr.10040s0043, Bostr.10040s0044, Bostr.10040s0060, Bostr.10040s0074, Bostr.10040s0099, Bostr.10040s0110, Bostr.10040s0114, Bostr.10040s0115, Bostr.10040s0122, Bostr.10040s0123, Bostr.10040s0126, Bostr.10040s0147, Bostr.10040s0159, Bostr.10040s0170, Bostr.10040s0172, Bostr.10040s0174, Bostr.10040s0187, Bostr.10040s0200, Bostr.10040s0201,
Bostr.10040s0205, Bostr.10040s0206, Bostr.10040s0207, Bostr.10040s0215, Bostr.10040s0224, Bostr.10040s0227, Bostr.10040s0231, Bostr.10040s0233, Bostr.10040s0234, Bostr.10040s0248, Bostr.10040s0262, Bostr.10040s0264, Bostr.10040s0274, Bostr.10040s0280, Bostr.10040s0288, Bostr.10040s0295, Bostr.10040s0300, Bostr.10040s0303, Bostr.10040s0312, Bostr.10040s0316, Bostr.10040s0321, Bostr.10040s0329, Bostr.10040s0338, Bostr.10040s0349, Bostr.10058s0025,
Bostr.10058s0026, Bostr.10058s0030, Bostr.10058s0034, Bostr.10058s0036, Bostr.10058s0049, Bostr.10058s0050, Bostr.10058s0054, Bostr.10064s0001, Bostr.10064s0002, Bostr.10064s0003, Bostr.10064s0025, Bostr.10064s0026, Bostr.10064s0031, Bostr.10064s0043, Bostr.10064s0052, Bostr.10064s0053, Bostr.10064s0059, Bostr.10064s0064, Bostr.10064s0066, Bostr.10064s0068, Bostr.10064s0077, Bostr.10089s0005, Bostr.10089s0016, Bostr.10199s0004, Bostr.10199s0005,
Bostr.10199s0021, Bostr.10199s0024, Bostr.10199s0027, Bostr.10199s0034, Bostr.10199s0037, Bostr.10199s0049, Bostr.10199s0061, Bostr.10199s0066, Bostr.10199s0076, Bostr.10199s0081, Bostr.10199s0085, Bostr.10199s0092, Bostr.10199s0098, Bostr.10199s0099, Bostr.10199s0104, Bostr.10199s0106, Bostr.10199s0117, Bostr.10199s0120, Bostr.10199s0128, Bostr.10199s0131, Bostr.10199s0132, Bostr.10199s0138, Bostr.10199s0146, Bostr.10199s0148, Bostr.10199s0162,
Bostr.10199s0163, Bostr.10199s0166, Bostr.10273s0019, Bostr.10273s0022, Bostr.10273s0027, Bostr.10273s0028, Bostr.10273s0029, Bostr.10273s0032, Bostr.10273s0042, Bostr.10273s0057, Bostr.10273s0061, Bostr.10273s0065, Bostr.10273s0068, Bostr.10273s0070, Bostr.10273s0074, Bostr.10273s0078, Bostr.10273s0085, Bostr.10273s0096, Bostr.10273s0097, Bostr.10273s0102, Bostr.10273s0104, Bostr.10273s0106, Bostr.10273s0108, Bostr.10273s0112, Bostr.10273s0113,
Bostr.10273s0115, Bostr.10273s0136, Bostr.10273s0138, Bostr.10273s0143, Bostr.10273s0146, Bostr.10273s0157, Bostr.10273s0159, Bostr.10273s0166, Bostr.10273s0173, Bostr.10273s0180, Bostr.10273s0181, Bostr.10273s0190, Bostr.10273s0191, Bostr.10273s0196, Bostr.10273s0197, Bostr.10273s0216, Bostr.10273s0220, Bostr.10273s0243, Bostr.10273s0244, Bostr.10273s0247, Bostr.10273s0256, Bostr.10273s0260, Bostr.10273s0274, Bostr.10273s0275, Bostr.10273s0276,
Bostr.10273s0284, Bostr.10273s0288, Bostr.10273s0289, Bostr.10273s0294, Bostr.10273s0295, Bostr.10273s0296, Bostr.10273s0301, Bostr.10273s0302, Bostr.10273s0308, Bostr.10273s0311, Bostr.10273s0314, Bostr.10273s0325, Bostr.10273s0328, Bostr.10273s0336, Bostr.10273s0347, Bostr.10273s0349, Bostr.10273s0352, Bostr.10273s0355, Bostr.10273s0358, Bostr.10273s0360, Bostr.10273s0362, Bostr.10273s0374, Bostr.10273s0376, Bostr.10273s0381, Bostr.10273s0382,
Bostr.10273s0385, Bostr.10273s0393, Bostr.10273s0394, Bostr.10273s0397, Bostr.10273s0403, Bostr.10273s0405, Bostr.10273s0427, Bostr.10273s0430, Bostr.10273s0433, Bostr.10273s0444, Bostr.10273s0445, Bostr.10273s0452, Bostr.10273s0456, Bostr.10273s0460, Bostr.10273s0463, Bostr.10273s0464, Bostr.10273s0474, Bostr.10273s0488, Bostr.1040s0003, Bostr.1040s0004, Bostr.1040s0019, Bostr.1040s0022, Bostr.1040s0024, Bostr.1040s0026, Bostr.1040s0035,
Bostr.1040s0039, Bostr.1040s0066, Bostr.10638s0001, Bostr.10689s0019, Bostr.10689s0027, Bostr.10689s0039, Bostr.10689s0046, Bostr.10689s0051, Bostr.10689s0059, Bostr.10689s0060, Bostr.10689s0071, Bostr.10689s0075, Bostr.10689s0082, Bostr.10689s0083, Bostr.10689s0086, Bostr.10689s0088, Bostr.10689s0089, Bostr.10689s0090, Bostr.10689s0091, Bostr.10689s0101, Bostr.10689s0107, Bostr.10689s0108, Bostr.10689s0109, Bostr.10689s0123, Bostr.10689s0125,
Bostr.10689s0128, Bostr.10689s0135, Bostr.10689s0136, Bostr.11214s0001, Bostr.11214s0003, Bostr.11352s0001, Bostr.11488s0002, Bostr.11568s0004, Bostr.11568s0010, Bostr.11568s0022, Bostr.11568s0028, Bostr.11568s0029, Bostr.11568s0038, Bostr.11568s0039, Bostr.11568s0049, Bostr.11568s0052, Bostr.1166s0001, Bostr.11774s0002, Bostr.11774s0004, Bostr.11774s0005, Bostr.11793s0002, Bostr.11793s0007, Bostr.11793s0015, Bostr.11793s0017, Bostr.11793s0022,
Bostr.11793s0023, Bostr.11793s0037, Bostr.11793s0039, Bostr.11793s0041, Bostr.11793s0048, Bostr.11793s0052, Bostr.11793s0058, Bostr.11793s0063, Bostr.11793s0065, Bostr.11793s0080, Bostr.11793s0082, Bostr.11793s0085, Bostr.11793s0086, Bostr.11793s0092, Bostr.11793s0099, Bostr.11793s0102, Bostr.11793s0103, Bostr.11793s0106, Bostr.11793s0108, Bostr.11793s0115, Bostr.11793s0120, Bostr.11793s0121, Bostr.11793s0127, Bostr.12117s0001, Bostr.12135s0001,
Bostr.12228s0001, Bostr.12302s0005, Bostr.12302s0025, Bostr.12302s0026, Bostr.12302s0031, Bostr.12302s0043, Bostr.12302s0050, Bostr.12302s0061, Bostr.12302s0076, Bostr.12302s0078, Bostr.12302s0080, Bostr.12302s0092, Bostr.12302s0104, Bostr.12302s0108, Bostr.12302s0110, Bostr.12302s0114, Bostr.12302s0128, Bostr.12302s0130, Bostr.12302s0132, Bostr.12302s0134, Bostr.12302s0143, Bostr.12302s0145, Bostr.12302s0148, Bostr.12302s0150, Bostr.12302s0156,
Bostr.12468s0004, Bostr.12550s0002, Bostr.12587s0001, Bostr.12587s0003, Bostr.12645s0001, Bostr.12645s0010, Bostr.12645s0020, Bostr.12645s0023, Bostr.12645s0025, Bostr.12645s0027, Bostr.12645s0039, Bostr.12645s0042, Bostr.12659s0004, Bostr.12659s0005, Bostr.12659s0028, Bostr.12659s0036, Bostr.12659s0045, Bostr.12659s0063, Bostr.12659s0065, Bostr.12659s0075, Bostr.12659s0078, Bostr.12659s0079, Bostr.12659s0080, Bostr.12659s0083, Bostr.12659s0084,
Bostr.12659s0095, Bostr.12659s0102, Bostr.12659s0108, Bostr.12659s0116, Bostr.12659s0127, Bostr.12659s0128, Bostr.12659s0130, Bostr.12659s0136, Bostr.12659s0137, Bostr.12659s0156, Bostr.12659s0170, Bostr.12659s0193, Bostr.12659s0216, Bostr.12659s0219, Bostr.12659s0226, Bostr.12659s0231, Bostr.12659s0235, Bostr.12659s0244, Bostr.12659s0251, Bostr.12659s0256, Bostr.12659s0258, Bostr.12659s0261, Bostr.12659s0281, Bostr.12659s0285, Bostr.12659s0290,
Bostr.12659s0295, Bostr.12659s0297, Bostr.12659s0298, Bostr.12659s0313, Bostr.12659s0320, Bostr.12659s0328, Bostr.12659s0335, Bostr.12659s0343, Bostr.12659s0352, Bostr.12659s0353, Bostr.12659s0376, Bostr.12659s0378, Bostr.12659s0382, Bostr.12659s0389, Bostr.12659s0398, Bostr.12659s0399, Bostr.12659s0404, Bostr.12659s0407, Bostr.12659s0412, Bostr.12659s0414, Bostr.12659s0420, Bostr.12659s0423, Bostr.12722s0014, Bostr.12722s0021, Bostr.12722s0025,
Bostr.12911s0002, Bostr.12938s0005, Bostr.13083s0005, Bostr.13083s0013, Bostr.13083s0015, Bostr.13083s0022, Bostr.13083s0037, Bostr.13083s0040, Bostr.13083s0055, Bostr.13083s0056, Bostr.13083s0060, Bostr.13083s0062, Bostr.13129s0003, Bostr.13129s0010, Bostr.13129s0036, Bostr.13129s0038, Bostr.13129s0041, Bostr.13129s0042, Bostr.13129s0049, Bostr.13129s0054, Bostr.13129s0055, Bostr.13129s0062, Bostr.13129s0070, Bostr.13129s0071, Bostr.13129s0072,
Bostr.13129s0077, Bostr.13129s0090, Bostr.13129s0098, Bostr.13129s0099, Bostr.13129s0120, Bostr.13129s0129, Bostr.13129s0136, Bostr.13129s0142, Bostr.13129s0143, Bostr.13129s0145, Bostr.13129s0146, Bostr.13129s0152, Bostr.13129s0159, Bostr.13129s0166, Bostr.13129s0168, Bostr.13129s0177, Bostr.13129s0180, Bostr.13129s0184, Bostr.13129s0185, Bostr.13129s0194, Bostr.13129s0196, Bostr.13129s0198, Bostr.13129s0207, Bostr.13129s0215, Bostr.13129s0221,
Bostr.13129s0228, Bostr.13129s0232, Bostr.13129s0236, Bostr.13129s0237, Bostr.13129s0238, Bostr.13129s0254, Bostr.13129s0268, Bostr.13129s0276, Bostr.13129s0277, Bostr.13129s0288, Bostr.13129s0298, Bostr.13129s0303, Bostr.13129s0305, Bostr.13129s0306, Bostr.13129s0311, Bostr.13129s0313, Bostr.13129s0316, Bostr.13129s0324, Bostr.13129s0332, Bostr.13129s0352, Bostr.13129s0355, Bostr.13129s0366, Bostr.13129s0388, Bostr.13129s0398, Bostr.13129s0408,
Bostr.13129s0409, Bostr.13129s0413, Bostr.13129s0414, Bostr.13129s0427, Bostr.13129s0428, Bostr.13129s0431, Bostr.13129s0450, Bostr.13129s0463, Bostr.13129s0475, Bostr.13129s0479, Bostr.13129s0482, Bostr.13129s0485, Bostr.13129s0486, Bostr.13129s0490, Bostr.13129s0493, Bostr.13129s0494, Bostr.13129s0499, Bostr.13129s0502, Bostr.13129s0504, Bostr.13129s0505, Bostr.13130s0001, Bostr.13158s0010, Bostr.13158s0011, Bostr.13158s0012, Bostr.13158s0017,
Bostr.13158s0027, Bostr.13158s0049, Bostr.13158s0050, Bostr.13158s0058, Bostr.13158s0067, Bostr.13158s0072, Bostr.13158s0083, Bostr.13158s0097, Bostr.13158s0105, Bostr.13158s0108, Bostr.13158s0112, Bostr.13158s0114, Bostr.13158s0118, Bostr.13158s0126, Bostr.13158s0127, Bostr.13158s0135, Bostr.13158s0140, Bostr.13158s0142, Bostr.13158s0157, Bostr.13158s0159, Bostr.13158s0160, Bostr.13158s0183, Bostr.13158s0185, Bostr.13158s0189, Bostr.13158s0193,
Bostr.13158s0194, Bostr.13158s0196, Bostr.13158s0202, Bostr.13158s0208, Bostr.13158s0211, Bostr.13158s0214, Bostr.13158s0219, Bostr.13158s0234, Bostr.13158s0242, Bostr.13158s0248, Bostr.13158s0265, Bostr.13158s0286, Bostr.13158s0291, Bostr.13158s0296, Bostr.13158s0299, Bostr.13158s0303, Bostr.13158s0304, Bostr.13158s0313, Bostr.13158s0315, Bostr.13158s0317, Bostr.13158s0321, Bostr.13158s0324, Bostr.13158s0328, Bostr.13158s0330, Bostr.13158s0332,
Bostr.13158s0333, Bostr.13158s0338, Bostr.13158s0339, Bostr.13158s0344, Bostr.13158s0355, Bostr.13175s0005, Bostr.13175s0020, Bostr.13175s0024, Bostr.13175s0032, Bostr.13175s0033, Bostr.13175s0034, Bostr.13175s0044, Bostr.13175s0045, Bostr.13175s0047, Bostr.13175s0050, Bostr.13175s0057, Bostr.13175s0059, Bostr.13175s0063, Bostr.13175s0071, Bostr.13175s0075, Bostr.13175s0076, Bostr.13175s0077, Bostr.13175s0090, Bostr.13175s0098, Bostr.13175s0103,
Bostr.13208s0003, Bostr.13208s0006, Bostr.13208s0008, Bostr.13208s0015, Bostr.13208s0020, Bostr.13208s0021, Bostr.13208s0022, Bostr.13208s0036, Bostr.13208s0037, Bostr.13208s0044, Bostr.13208s0046, Bostr.13208s0048, Bostr.13275s0001, Bostr.13404s0001, Bostr.13404s0020, Bostr.13404s0022, Bostr.13404s0025, Bostr.13404s0029, Bostr.13404s0042, Bostr.13404s0046, Bostr.13404s0049, Bostr.13404s0053, Bostr.13404s0083, Bostr.13671s0003, Bostr.13671s0033,
Bostr.13671s0034, Bostr.13671s0036, Bostr.13671s0043, Bostr.13671s0044, Bostr.13671s0051, Bostr.13671s0053, Bostr.13671s0063, Bostr.13671s0078, Bostr.13671s0097, Bostr.13671s0103, Bostr.13671s0110, Bostr.13671s0114, Bostr.13671s0117, Bostr.13671s0131, Bostr.13671s0139, Bostr.13671s0153, Bostr.13671s0157, Bostr.13671s0170, Bostr.13671s0175, Bostr.13671s0198, Bostr.13671s0201, Bostr.13671s0211, Bostr.13671s0216, Bostr.13671s0221, Bostr.13671s0222,
Bostr.13671s0232, Bostr.13671s0236, Bostr.13671s0242, Bostr.13671s0243, Bostr.13671s0244, Bostr.13671s0252, Bostr.13671s0256, Bostr.13671s0264, Bostr.13671s0268, Bostr.13671s0285, Bostr.13671s0287, Bostr.13671s0291, Bostr.13671s0295, Bostr.13671s0326, Bostr.13671s0352, Bostr.13671s0353, Bostr.13671s0355, Bostr.13671s0370, Bostr.13671s0375, Bostr.13671s0386, Bostr.13671s0391, Bostr.13671s0394, Bostr.13671s0406, Bostr.13671s0407, Bostr.13671s0420,
Bostr.13671s0421, Bostr.13671s0440, Bostr.13671s0443, Bostr.13671s0445, Bostr.13671s0456, Bostr.13671s0457, Bostr.13671s0462, Bostr.13671s0467, Bostr.13671s0468, Bostr.13671s0470, Bostr.13671s0471, Bostr.13671s0474, Bostr.13671s0476, Bostr.13671s0479, Bostr.13671s0483, Bostr.13671s0486, Bostr.13709s0001, Bostr.13722s0002, Bostr.13944s0002, Bostr.14419s0012, Bostr.14419s0014, Bostr.14419s0018, Bostr.14419s0028, Bostr.14419s0031, Bostr.14419s0035,
Bostr.14419s0048, Bostr.14419s0050, Bostr.14419s0052, Bostr.14419s0054, Bostr.14419s0061, Bostr.14419s0062, Bostr.14419s0064, Bostr.14419s0069, Bostr.14419s0070, Bostr.14419s0075, Bostr.14419s0078, Bostr.14547s0019, Bostr.14547s0026, Bostr.14547s0031, Bostr.1460s0003, Bostr.1460s0016, Bostr.1460s0020, Bostr.1460s0021, Bostr.1460s0040, Bostr.1460s0043, Bostr.1460s0063, Bostr.1460s0064, Bostr.1460s0079, Bostr.1460s0090, Bostr.1460s0093,
Bostr.1460s0095, Bostr.1460s0096, Bostr.1460s0102, Bostr.1460s0103, Bostr.1460s0110, Bostr.1460s0116, Bostr.1460s0117, Bostr.1460s0131, Bostr.1460s0132, Bostr.1460s0135, Bostr.1460s0140, Bostr.1460s0141, Bostr.1460s0145, Bostr.1460s0146, Bostr.1460s0149, Bostr.1460s0150, Bostr.1460s0151, Bostr.1460s0152, Bostr.1460s0153, Bostr.1460s0154, Bostr.1460s0156, Bostr.1460s0158, Bostr.1460s0159, Bostr.1460s0160, Bostr.1460s0170,
Bostr.1460s0176, Bostr.1460s0192, Bostr.1460s0204, Bostr.14881s0004, Bostr.15089s0002, Bostr.15374s0004, Bostr.15374s0007, Bostr.15654s0004, Bostr.15654s0009, Bostr.15654s0011, Bostr.15654s0017, Bostr.15654s0018, Bostr.15654s0023, Bostr.15654s0025, Bostr.15654s0033, Bostr.15654s0037, Bostr.15654s0040, Bostr.15654s0044, Bostr.15654s0046, Bostr.15654s0047, Bostr.15654s0056, Bostr.15654s0059, Bostr.15654s0060, Bostr.15654s0061, Bostr.15654s0080,
Bostr.15654s0087, Bostr.15654s0088, Bostr.15654s0095, Bostr.15697s0003, Bostr.15697s0006, Bostr.15697s0008, Bostr.15697s0010, Bostr.15697s0016, Bostr.15697s0017, Bostr.15697s0018, Bostr.15697s0025, Bostr.15697s0033, Bostr.15697s0036, Bostr.15697s0043, Bostr.15697s0045, Bostr.15697s0051, Bostr.15697s0056, Bostr.15697s0058, Bostr.15697s0059, Bostr.15697s0061, Bostr.15697s0062, Bostr.15697s0064, Bostr.15697s0070, Bostr.15697s0076, Bostr.15697s0082,
Bostr.15697s0094, Bostr.15697s0110, Bostr.15697s0118, Bostr.15697s0119, Bostr.15697s0120, Bostr.15697s0122, Bostr.15697s0129, Bostr.15697s0138, Bostr.15697s0139, Bostr.15697s0147, Bostr.15697s0153, Bostr.15697s0154, Bostr.15697s0158, Bostr.15697s0161, Bostr.15697s0163, Bostr.15697s0164, Bostr.15697s0168, Bostr.15697s0172, Bostr.15697s0178, Bostr.15697s0179, Bostr.15697s0191, Bostr.15697s0193, Bostr.15697s0195, Bostr.15697s0203, Bostr.15697s0218,
Bostr.15697s0226, Bostr.15697s0231, Bostr.15697s0245, Bostr.15697s0289, Bostr.15697s0295, Bostr.15697s0297, Bostr.15697s0299, Bostr.15697s0303, Bostr.15697s0305, Bostr.15697s0308, Bostr.15697s0312, Bostr.15697s0317, Bostr.15697s0322, Bostr.15697s0331, Bostr.15697s0332, Bostr.15697s0334, Bostr.15697s0337, Bostr.15697s0338, Bostr.15697s0341, Bostr.15697s0346, Bostr.15697s0347, Bostr.15697s0376, Bostr.15697s0379, Bostr.15697s0383, Bostr.15697s0389,
Bostr.15697s0402, Bostr.15697s0405, Bostr.15697s0418, Bostr.15697s0420, Bostr.15697s0422, Bostr.15697s0425, Bostr.15697s0427, Bostr.15697s0441, Bostr.15697s0442, Bostr.15697s0452, Bostr.15697s0456, Bostr.15697s0462, Bostr.15697s0471, Bostr.15733s0001, Bostr.15774s0005, Bostr.15774s0006, Bostr.15774s0010, Bostr.15774s0012, Bostr.15774s0013, Bostr.15774s0025, Bostr.15774s0031, Bostr.15774s0032, Bostr.15774s0039, Bostr.15774s0040, Bostr.15774s0041,
Bostr.15774s0047, Bostr.15774s0055, Bostr.15774s0067, Bostr.15774s0079, Bostr.15774s0090, Bostr.15774s0099, Bostr.15774s0101, Bostr.15774s0103, Bostr.15774s0104, Bostr.15774s0114, Bostr.15774s0115, Bostr.15774s0121, Bostr.15774s0132, Bostr.15774s0133, Bostr.15774s0139, Bostr.15774s0143, Bostr.15774s0152, Bostr.15774s0160, Bostr.15774s0163, Bostr.15774s0170, Bostr.15774s0174, Bostr.15774s0178, Bostr.15774s0186, Bostr.15774s0190, Bostr.15774s0193,
Bostr.15774s0194, Bostr.15774s0195, Bostr.15774s0198, Bostr.15774s0199, Bostr.15774s0204, Bostr.15774s0218, Bostr.15774s0229, Bostr.15774s0230, Bostr.15774s0231, Bostr.15774s0233, Bostr.15774s0235, Bostr.15774s0243, Bostr.15774s0263, Bostr.15774s0265, Bostr.15774s0267, Bostr.15774s0268, Bostr.15774s0281, Bostr.15774s0289, Bostr.15774s0290, Bostr.15774s0293, Bostr.15774s0295, Bostr.15774s0296, Bostr.15774s0297, Bostr.15774s0299, Bostr.15774s0308,
Bostr.15774s0323, Bostr.15774s0324, Bostr.15774s0326, Bostr.15774s0334, Bostr.15774s0346, Bostr.15774s0351, Bostr.15774s0352, Bostr.15774s0353, Bostr.1601s0005, Bostr.16074s0001, Bostr.16327s0003, Bostr.16335s0001, Bostr.16335s0002, Bostr.16335s0010, Bostr.16335s0014, Bostr.16335s0015, Bostr.16335s0018, Bostr.16335s0026, Bostr.16335s0027, Bostr.16335s0030, Bostr.16335s0040, Bostr.16335s0043, Bostr.16335s0050, Bostr.16335s0056, Bostr.16335s0057,
Bostr.16335s0060, Bostr.16335s0068, Bostr.16335s0081, Bostr.16620s0001, Bostr.16833s0001, Bostr.17016s0007, Bostr.17016s0012, Bostr.17016s0013, Bostr.17016s0014, Bostr.17016s0021, Bostr.17584s0009, Bostr.1774s0004, Bostr.1774s0013, Bostr.1774s0017, Bostr.1774s0019, Bostr.1774s0020, Bostr.1774s0024, Bostr.1774s0026, Bostr.1774s0031, Bostr.1774s0039, Bostr.1774s0040, Bostr.1774s0041, Bostr.17775s0014, Bostr.17775s0032, Bostr.18308s0001,
Bostr.18351s0001, Bostr.18351s0004, Bostr.18351s0006, Bostr.18351s0011, Bostr.18351s0012, Bostr.18351s0019, Bostr.18351s0021, Bostr.18351s0022, Bostr.18351s0032, Bostr.18351s0045, Bostr.18351s0055, Bostr.18351s0063, Bostr.18351s0091, Bostr.18351s0095, Bostr.18351s0104, Bostr.18351s0105, Bostr.18351s0111, Bostr.18351s0122, Bostr.18351s0132, Bostr.18351s0136, Bostr.18351s0148, Bostr.18351s0151, Bostr.18351s0175, Bostr.18351s0178, Bostr.18351s0181,
Bostr.18351s0183, Bostr.18351s0189, Bostr.18351s0200, Bostr.18351s0201, Bostr.18351s0202, Bostr.18351s0203, Bostr.18351s0207, Bostr.18351s0209, Bostr.18351s0210, Bostr.18351s0223, Bostr.18351s0226, Bostr.18351s0233, Bostr.18351s0234, Bostr.18351s0238, Bostr.18351s0243, Bostr.18351s0244, Bostr.18351s0245, Bostr.18351s0249, Bostr.18351s0251, Bostr.18351s0252, Bostr.18351s0254, Bostr.18351s0255, Bostr.18351s0271, Bostr.18351s0273, Bostr.18351s0276,
Bostr.18351s0277, Bostr.18351s0283, Bostr.18351s0285, Bostr.18351s0289, Bostr.18351s0291, Bostr.18351s0301, Bostr.18351s0303, Bostr.18351s0307, Bostr.18351s0311, Bostr.18351s0330, Bostr.18351s0338, Bostr.18351s0353, Bostr.18351s0357, Bostr.18351s0370, Bostr.18351s0374, Bostr.18351s0381, Bostr.18351s0386, Bostr.18351s0387, Bostr.18351s0400, Bostr.18351s0404, Bostr.18351s0405, Bostr.18351s0408, Bostr.18351s0411, Bostr.18351s0414, Bostr.18351s0436,
Bostr.18351s0444, Bostr.18473s0009, Bostr.18473s0016, Bostr.18473s0021, Bostr.18473s0022, Bostr.18473s0033, Bostr.18473s0052, Bostr.18473s0057, Bostr.18473s0075, Bostr.18473s0076, Bostr.18473s0078, Bostr.18473s0082, Bostr.18473s0083, Bostr.18473s0088, Bostr.18473s0089, Bostr.18473s0090, Bostr.18473s0093, Bostr.18473s0099, Bostr.18473s0125, Bostr.18473s0126, Bostr.18473s0131, Bostr.18473s0134, Bostr.18473s0147, Bostr.18473s0148, Bostr.18473s0155,
Bostr.18473s0162, Bostr.18473s0168, Bostr.18473s0188, Bostr.18473s0193, Bostr.18473s0207, Bostr.18473s0210, Bostr.18473s0229, Bostr.18473s0233, Bostr.18473s0246, Bostr.18473s0255, Bostr.18473s0258, Bostr.18473s0261, Bostr.18473s0269, Bostr.18473s0272, Bostr.18473s0279, Bostr.18473s0299, Bostr.18473s0305, Bostr.18473s0313, Bostr.18473s0316, Bostr.18473s0336, Bostr.18473s0339, Bostr.18473s0342, Bostr.18473s0349, Bostr.18473s0352, Bostr.18473s0353,
Bostr.18473s0363, Bostr.18473s0364, Bostr.18473s0369, Bostr.18473s0372, Bostr.18473s0379, Bostr.18473s0386, Bostr.18473s0390, Bostr.18473s0391, Bostr.18473s0396, Bostr.18722s0001, Bostr.18813s0002, Bostr.19001s0001, Bostr.19046s0007, Bostr.19046s0020, Bostr.19046s0035, Bostr.19046s0036, Bostr.19046s0039, Bostr.19046s0040, Bostr.19046s0055, Bostr.19046s0063, Bostr.19046s0071, Bostr.19046s0078, Bostr.19046s0097, Bostr.19046s0099, Bostr.19416s0001,
Bostr.19424s0010, Bostr.19424s0013, Bostr.19424s0020, Bostr.19424s0025, Bostr.19424s0033, Bostr.19424s0035, Bostr.19424s0039, Bostr.19424s0044, Bostr.19424s0062, Bostr.19424s0064, Bostr.19424s0068, Bostr.19424s0081, Bostr.19424s0082, Bostr.19424s0083, Bostr.19424s0096, Bostr.19424s0097, Bostr.19424s0106, Bostr.19424s0110, Bostr.19424s0112, Bostr.19424s0128, Bostr.19424s0132, Bostr.19424s0138, Bostr.19424s0163, Bostr.19424s0164, Bostr.19424s0169,
Bostr.19424s0174, Bostr.19424s0175, Bostr.19424s0222, Bostr.19424s0228, Bostr.19424s0231, Bostr.19424s0236, Bostr.19424s0245, Bostr.19424s0256, Bostr.19424s0266, Bostr.19424s0270, Bostr.19424s0274, Bostr.19424s0293, Bostr.19424s0300, Bostr.19424s0301, Bostr.19424s0310, Bostr.19424s0322, Bostr.19424s0325, Bostr.19424s0326, Bostr.19424s0327, Bostr.19424s0328, Bostr.19424s0344, Bostr.19424s0345, Bostr.19424s0351, Bostr.19424s0357, Bostr.19424s0359,
Bostr.19424s0362, Bostr.19424s0363, Bostr.19424s0364, Bostr.19424s0365, Bostr.19424s0381, Bostr.19424s0383, Bostr.19424s0394, Bostr.19424s0398, Bostr.19424s0409, Bostr.19424s0412, Bostr.19424s0413, Bostr.19424s0415, Bostr.19424s0417, Bostr.19424s0422, Bostr.19424s0431, Bostr.19424s0440, Bostr.19424s0448, Bostr.19424s0462, Bostr.19424s0463, Bostr.19424s0476, Bostr.19424s0486, Bostr.19424s0490, Bostr.19424s0510, Bostr.19424s0525, Bostr.19424s0526
